L-arginine biosynthesis in Roseivirga pacifica

Class: Amino-acid biosynthesis. Proteins placed by automatic annotation (unreviewed entries).

Sub-pathway: N(2)-acetyl-L-ornithine from L-glutamate
Step 3 of 4: N-acetyl-gamma-glutamyl-phosphate reductase (EC 1.2.1.38). Genes: argC (SAMN05216290_0163, A0A1I0MA25)
  N-acetyl-L-glutamate 5-semialdehyde + phosphate + NADP(+) = N-acetyl-L-glutamyl 5-phosphate + NADPH + H(+) [RHEA:21588]

Sub-pathway: carbamoyl phosphate from bicarbonate
Step 1 of 1: carbamoyl-phosphate synthase (glutamine-hydrolyzing) (EC 6.3.5.5). Genes: carA (SAMN05216290_1604, A0A1I0NZD3)
  hydrogencarbonate + L-glutamine + 2 ATP + H2O = carbamoyl phosphate + L-glutamate + 2 ADP + phosphate + 2 H(+) [RHEA:18633]
  L-glutamine + H2O = L-glutamate + NH4(+) [RHEA:15889]

Sub-pathway: L-arginine from L-ornithine and carbamoyl phosphate
Step 3 of 3: argininosuccinate lyase (EC 4.3.2.1). Genes: argH (SAMN05216290_0168, A0A1I0M823)
  2-(N(omega)-L-arginino)succinate = fumarate + L-arginine [RHEA:24020]

Not placed at a step:
Member: N-succinylornithine carbamoyltransferase (EC 2.1.3.11). Genes: argF' (SAMN05216290_0165, A0A1I0M8K8)
  N(2)-succinyl-L-ornithine + carbamoyl phosphate = N(2)-succinyl-L-citrulline + phosphate + H(+) [RHEA:25884]
Other members. Genes: SAMN05216290_0162 (A0A1I0M9B2)
